One subsystem of 16bestgem Heterosigma akashiwo, a genome-scale metabolic model of Heterosigma akashiwo: 19 reactions and 25 genes.

1. 3-oxo-(11Z)-icos-11-enoyl-CoA synthase
   malonyl-CoA + oleoyl-CoA + H+ => (11Z)-3-oxoicosa-11-enoyl-CoA + CO2 + coenzyme A  (cytosol)
   Genes: (H_akashiwo_Contig70_32_1) or (H_akashiwo_Contig3667_1_1 and H_akashiwo_Contig568_4_1 and H_akashiwo_Contig568_5_1 and H_akashiwo_Contig65_35_1) or (H_akashiwo_Contig312_18_1) or (H_akashiwo_Contig742_2_1) or (H_akashiwo_Contig31_30_1) or (H_akashiwo_Contig248_15_1) or (H_akashiwo_Contig568_4_1) or (H_akashiwo_Contig3667_1_1 and H_akashiwo_Contig568_5_1)

2. RXN-14484
   (11Z)-3-oxoicosa-11-enoyl-CoA + NADPH + H+ => 3R-hydroxy-(11Z)-eicos-11-enoyl-CoA + NADP+  (cytosol)
   Genes: (H_akashiwo_Contig135_9_1 and H_akashiwo_Contig220_6_1) or (H_akashiwo_Contig109_4_1)

3. RXN-14486
   (2E,11Z)-icosa-2,11-dienoyl-CoA + NADPH + H+ => (11Z)-icosenoyl-CoA + NADP+  (cytosol)
   Genes: H_akashiwo_Contig3_209_1

4. RXN-16158
   (11Z)-icosenoyl-CoA + a glycerolipid <=> a [glycerolipid]-(11Z)-eicosenoate + coenzyme A  (cytosol)
   Genes: (H_akashiwo_Contig3557_1_1) or (H_akashiwo_Contig1259_5_1 and H_akashiwo_Contig2260_3_1) or (H_akashiwo_Contig294_5_1 and H_akashiwo_Contig283_12_1) or (H_akashiwo_Contig193_19_1 and H_akashiwo_Contig242_1_1) or (H_akashiwo_Contig1789_6_1)

5. oleoyl-CoA 12-hydroxylase
   a [glycerolipid]-(11Z)-eicosenoate + 2 a ferrocytochrome b5 + dioxygen + 2 H+ => a [glycerolipid]-lesquerolate + 2 a ferricytochrome b5 + H2O  (cytosol)
   Genes: (H_akashiwo_Contig330_16_1) or (H_akashiwo_Contig1126_5_1 and H_akashiwo_Contig2890_3_1 and H_akashiwo_Contig2253_3_1)

6. RXN-14491
   a [glycerolipid]-lesquerolate + dioxygen + 2 a ferrocytochrome b5 + 2 H+ => a [glycerolipid]-auricolate + 2 H2O + 2 a ferricytochrome b5  (cytosol)
   Genes: H_akashiwo_Contig1126_5_1 and H_akashiwo_Contig2890_3_1 and H_akashiwo_Contig2253_3_1

7. RXN-16157
   auricoloyl-CoA + a glycerolipid <=> a [glycerolipid]-auricolate + coenzyme A  (cytosol)
   Genes: (H_akashiwo_Contig3557_1_1) or (H_akashiwo_Contig294_5_1 and H_akashiwo_Contig283_12_1) or (H_akashiwo_Contig1259_5_1 and H_akashiwo_Contig2260_3_1) or (H_akashiwo_Contig193_19_1 and H_akashiwo_Contig242_1_1) or (H_akashiwo_Contig1789_6_1)

8. 3-oxo-lesqueroloyl-CoA synthase
   malonyl-CoA + ricinoleoyl-CoA + H+ => 3-oxo-lesqueroloyl-CoA + coenzyme A + CO2  (cytosol)
   Genes: (H_akashiwo_Contig742_2_1) or (H_akashiwo_Contig3667_1_1 and H_akashiwo_Contig568_4_1 and H_akashiwo_Contig568_5_1 and H_akashiwo_Contig65_35_1) or (H_akashiwo_Contig70_32_1) or (H_akashiwo_Contig31_30_1) or (H_akashiwo_Contig248_15_1) or (H_akashiwo_Contig312_18_1) or (H_akashiwo_Contig568_4_1) or (H_akashiwo_Contig3667_1_1 and H_akashiwo_Contig568_5_1)

9. 3-oxo-lesqueroloyl-CoA reductase
   3-oxo-lesqueroloyl-CoA + NADPH + H+ => 3R-hydroxy-lesqueroloyl-CoA + NADP+  (cytosol)
   Genes: (H_akashiwo_Contig135_9_1 and H_akashiwo_Contig220_6_1) or (H_akashiwo_Contig109_4_1)

10. trans-lesqueroloyl-CoA reductase
   trans-lesqueroloyl-CoA + NADPH + H+ => lesqueroloyl-CoA + NADP+  (cytosol)
   Genes: H_akashiwo_Contig3_209_1

11. RXN-16152
   lesqueroloyl-CoA + a glycerolipid => a [glycerolipid]-lesquerolate + coenzyme A  (cytosol)
   Genes: (H_akashiwo_Contig294_5_1 and H_akashiwo_Contig283_12_1) or (H_akashiwo_Contig1259_5_1 and H_akashiwo_Contig2260_3_1) or (H_akashiwo_Contig3557_1_1) or (H_akashiwo_Contig193_19_1 and H_akashiwo_Contig242_1_1) or (H_akashiwo_Contig1789_6_1)

12. RXN-16150
   densipoloyl-CoA + a glycerolipid <=> a [glycerolipid]-densipolate + coenzyme A  (cytosol)
   Genes: (H_akashiwo_Contig294_5_1 and H_akashiwo_Contig283_12_1) or (H_akashiwo_Contig193_19_1 and H_akashiwo_Contig242_1_1) or (H_akashiwo_Contig3557_1_1) or (H_akashiwo_Contig1259_5_1 and H_akashiwo_Contig2260_3_1) or (H_akashiwo_Contig1789_6_1)

13. RXN-16151
   ricinoleoyl-CoA + a glycerolipid <=> a [glycerolipid]-ricinoleate + coenzyme A  (cytosol)
   Genes: (H_akashiwo_Contig1259_5_1 and H_akashiwo_Contig2260_3_1) or (H_akashiwo_Contig193_19_1 and H_akashiwo_Contig242_1_1) or (H_akashiwo_Contig294_5_1 and H_akashiwo_Contig283_12_1) or (H_akashiwo_Contig3557_1_1) or (H_akashiwo_Contig1789_6_1)

14. RXN-16149
   a [glycerolipid]-ricinoleate + dioxygen + 2 a ferrocytochrome b5 + 2 H+ => a [glycerolipid]-densipolate + 2 H2O + 2 a ferricytochrome b5  (cytosol)
   Genes: H_akashiwo_Contig1126_5_1 and H_akashiwo_Contig2890_3_1 and H_akashiwo_Contig2253_3_1

15. RXN-16153
   malonyl-CoA + H+ + densipoloyl-CoA => 3-oxoauricoloyl-CoA + coenzyme A + CO2  (cytosol)
   Genes: (H_akashiwo_Contig248_15_1) or (H_akashiwo_Contig3667_1_1 and H_akashiwo_Contig568_4_1 and H_akashiwo_Contig568_5_1 and H_akashiwo_Contig65_35_1) or (H_akashiwo_Contig70_32_1) or (H_akashiwo_Contig742_2_1) or (H_akashiwo_Contig31_30_1) or (H_akashiwo_Contig312_18_1) or (H_akashiwo_Contig568_4_1) or (H_akashiwo_Contig3667_1_1 and H_akashiwo_Contig568_5_1)

16. RXN-16154
   3-oxoauricoloyl-CoA + NADPH + H+ => (3R)-hydroxy-auricoloyl-CoA + NADP+  (cytosol)
   Genes: (H_akashiwo_Contig135_9_1 and H_akashiwo_Contig220_6_1) or (H_akashiwo_Contig109_4_1)

17. RXN-16156
   (2E,11Z,17Z)-14R-hydroxy-icosa-11,17-trienoyl-CoA + NADPH + H+ => auricoloyl-CoA + NADP+  (cytosol)
   Genes: H_akashiwo_Contig3_209_1

18. RXN-9670
   oleoyl-CoA + a glycerolipid <=> a [glycerolipid]-oleate + coenzyme A  (cytosol)
   Genes: (H_akashiwo_Contig294_5_1 and H_akashiwo_Contig283_12_1) or (H_akashiwo_Contig1259_5_1 and H_akashiwo_Contig2260_3_1) or (H_akashiwo_Contig3557_1_1) or (H_akashiwo_Contig193_19_1 and H_akashiwo_Contig242_1_1) or (H_akashiwo_Contig1789_6_1)

19. RXN-16148
   a [glycerolipid]-oleate + dioxygen + 2 a ferrocytochrome b5 + 2 H+ => a [glycerolipid]-ricinoleate + H2O + 2 a ferricytochrome b5  (cytosol)
   Genes: (H_akashiwo_Contig330_16_1) or (H_akashiwo_Contig1126_5_1 and H_akashiwo_Contig2890_3_1 and H_akashiwo_Contig2253_3_1)

Genes: H_akashiwo_Contig70_32_1, H_akashiwo_Contig3667_1_1, H_akashiwo_Contig568_4_1, H_akashiwo_Contig568_5_1, H_akashiwo_Contig65_35_1, H_akashiwo_Contig312_18_1, H_akashiwo_Contig742_2_1, H_akashiwo_Contig31_30_1, H_akashiwo_Contig248_15_1, H_akashiwo_Contig135_9_1, H_akashiwo_Contig220_6_1, H_akashiwo_Contig109_4_1, H_akashiwo_Contig3_209_1, H_akashiwo_Contig330_16_1, H_akashiwo_Contig1126_5_1, H_akashiwo_Contig2890_3_1, H_akashiwo_Contig2253_3_1, H_akashiwo_Contig294_5_1, H_akashiwo_Contig283_12_1, H_akashiwo_Contig193_19_1, H_akashiwo_Contig242_1_1, H_akashiwo_Contig3557_1_1, H_akashiwo_Contig1259_5_1, H_akashiwo_Contig2260_3_1, H_akashiwo_Contig1789_6_1

Subsystem: hydroxylated fatty acid biosynthesis (plants)